Valine, leucine and isoleucine degradation - Corynebacterium argentoratense
KEGG pathway caz00280
Organism: Corynebacterium argentoratense (Prokaryotes > Bacteria > Actinomycetota > Corynebacterium)
Derived from the reference map by orthology, which does not show that the pathway is active here.
Class: Metabolism > Amino acid metabolism

## Propanoyl-CoA metabolism, propanoyl-CoA => succinyl-CoA (module M00741, complete in this genome)
1) Propanoyl-CoA => (S)-Methylmalonyl-CoA. ATP + Propanoyl-CoA + HCO3- <=> ADP + Orthophosphate + (S)-Methylmalonyl-CoA (R01859, EC 6.4.1.3). Catalysed by acetyl-CoA/propionyl-CoA/long-chain acyl-CoA carboxylase, biotin carboxylase, biotin carboxyl carrier protein: CARG_07740; propionyl-CoA/long-chain acyl-CoA carboxylase carboxyl transferase subunit: CARG_01695, CARG_01710; acyl-CoA carboxylase epsilon subunit: CARG_01690.
2) (S)-Methylmalonyl-CoA <=> (R)-Methylmalonyl-CoA. (R)-Methylmalonyl-CoA <=> (S)-Methylmalonyl-CoA (R02765, EC 5.1.99.1). Catalysed by methylmalonyl-CoA/ethylmalonyl-CoA epimerase: CARG_06375.
3) (R)-Methylmalonyl-CoA <=> Succinyl-CoA (R00833, EC 5.4.99.2). Catalysed by methylmalonyl-CoA mutase: CARG_04925, CARG_04930.

## Further reactions
- L-Leucine <=> 4-Methyl-2-oxopentanoate. L-Leucine + 2-Oxoglutarate <=> 4-Methyl-2-oxopentanoate + L-Glutamate (R01090, EC 2.6.1.42). Catalysed by branched-chain amino acid aminotransferase: CARG_06860.
- Enzyme N6-(dihydrolipoyl)lysine => Enzyme N6-(lipoyl)lysine. Enzyme N6-(dihydrolipoyl)lysine + NAD+ <=> Enzyme N6-(lipoyl)lysine + NADH + H+ (R07618, EC 1.8.1.4). Catalysed by dihydrolipoyl dehydrogenase: CARG_00790.
- 2-Methylbut-2-enoyl-CoA => (2S,3S)-3-Hydroxy-2-methylbutanoyl-CoA. (2S,3S)-3-Hydroxy-2-methylbutanoyl-CoA <=> 2-Methylbut-2-enoyl-CoA + H2O (R04204, EC 4.2.1.17). Catalysed by enoyl-CoA hydratase: CARG_08380.
- Acetyl-CoA <=> Acetoacetyl-CoA. 2 Acetyl-CoA <=> CoA + Acetoacetyl-CoA (R00238, EC 2.3.1.9). Catalysed by acetyl-CoA C-acetyltransferase: CARG_08375.
- 2-Methylprop-2-enoyl-CoA => (S)-3-Hydroxyisobutyryl-CoA. 2-Methylprop-2-enoyl-CoA + H2O <=> (S)-3-Hydroxyisobutyryl-CoA (R04224, EC 4.2.1.17). Catalysed by enoyl-CoA hydratase: CARG_08380.
- (S)-3-Hydroxyisobutyrate <=> (S)-Methylmalonate semialdehyde. (S)-3-Hydroxyisobutyrate + NAD+ <=> (S)-Methylmalonate semialdehyde + NADH + H+ (R05066, EC 1.1.1.31). Catalysed by 3-hydroxyisobutyrate dehydrogenase: CARG_00215.
- 3-Methylcrotonyl-CoA <=> 3-Hydroxyisovaleryl-CoA. 3-Hydroxyisovaleryl-CoA <=> 3-Methylcrotonyl-CoA + H2O (R04137, EC 4.2.1.17). Catalysed by enoyl-CoA hydratase: CARG_08380.
- Acetoacetate <=> Acetoacetyl-CoA. Succinyl-CoA + Acetoacetate <=> Succinate + Acetoacetyl-CoA (R00410, EC 2.8.3.5). Catalysed by 3-oxoacid CoA-transferase subunit A: CARG_06530; 3-oxoacid CoA-transferase subunit B: CARG_06535.
- L-Valine <=> 3-Methyl-2-oxobutanoic acid. L-Valine + 2-Oxoglutarate <=> 3-Methyl-2-oxobutanoic acid + L-Glutamate (R01214, EC 2.6.1.42). Catalysed by branched-chain amino acid aminotransferase: CARG_06860.
- 2-Methyl-3-oxopropanoate => Propanoyl-CoA. 2-Methyl-3-oxopropanoate + CoA + NAD+ <=> Propanoyl-CoA + CO2 + NADH + H+ (R00922, EC 1.2.1.27). Catalysed by malonate-semialdehyde dehydrogenase (acetylating) / methylmalonate-semialdehyde dehydrogenase: CARG_00220.
- L-Isoleucine <=> (S)-3-Methyl-2-oxopentanoic acid. L-Isoleucine + 2-Oxoglutarate <=> (S)-3-Methyl-2-oxopentanoic acid + L-Glutamate (R02199, EC 2.6.1.42). Catalysed by branched-chain amino acid aminotransferase: CARG_06860.
- L-3-Aminoisobutanoate <=> (S)-Methylmalonate semialdehyde. L-3-Aminoisobutanoate + 2-Oxoglutarate <=> (S)-Methylmalonate semialdehyde + L-Glutamate (R04188, EC 2.6.1.22). Catalysed by 4-aminobutyrate aminotransferase / (S)-3-amino-2-methylpropionate transaminase / 5-aminovalerate transaminase: CARG_06980.

## Modules complete in this genome
- Propanoyl-CoA metabolism, propanoyl-CoA => succinyl-CoA (M00741)
